Lanosterol biosynthesis in Nicotiana sylvestris

Class: Terpene metabolism. Proteins placed by automatic annotation (unreviewed entries).

Sub-pathway: lanosterol from farnesyl diphosphate
Step 1 of 3: squalene synthase (EC 2.5.1.21). Genes: LOC104211830 (A0A1U7V2S2), LOC104248076 (A0A1U7YHG1)
  2 (2E,6E)-farnesyl diphosphate + NADH + H(+) = squalene + 2 diphosphate + NAD(+) [RHEA:32299]
  2 (2E,6E)-farnesyl diphosphate + NADPH + H(+) = squalene + 2 diphosphate + NADP(+) [RHEA:32295]
Step 2 of 3: squalene monooxygenase (EC 1.14.14.17). Genes: LOC104211864 (A0A1U7V2X2), LOC104224029 (A0A1U7WGW1), LOC104232898 (A0A1U7X481)
  squalene + reduced [NADPH--hemoprotein reductase] + O2 = (S)-2,3-epoxysqualene + oxidized [NADPH--hemoprotein reductase] + H2O + H(+) [RHEA:25282]
